Citrate cycle (TCA cycle) - Roseomonas gilardii
KEGG pathway rgi00020
Organism: Roseomonas gilardii (Prokaryotes > Bacteria > Alphaproteobacteria > Roseomonas)
Projected from a reference pathway through KEGG orthologs, so not all of it need apply to this organism.
Class: Metabolism > Carbohydrate metabolism

The citrate cycle (TCA cycle, Krebs cycle) is an important aerobic pathway for the final steps of the oxidation of carbohydrates and fatty acids. The cycle starts with acetyl-CoA, the activated form of acetate, derived from glycolysis and pyruvate oxidation for carbohydrates and from beta oxidation of fatty acids. The two-carbon acetyl group in acetyl-CoA is transferred to the four-carbon compound of oxaloacetate to form the six-carbon compound of citrate. In a series of reactions two carbons in citrate are oxidized to CO2 and the reaction pathway supplies NADH for use in the oxidative phosphorylation and other metabolic processes. The pathway also supplies important precursor metabolites including 2-oxoglutarate. At the end of the cycle the remaining four-carbon part is transformed back to oxaloacetate. According to the genome sequence data, many organisms seem to lack genes for the full cycle, but contain genes for specific segments.

Citrate cycle, first carbon oxidation, oxaloacetate => 2-oxoglutarate (module M00010, complete in this genome):
(1) Oxaloacetate + Acetyl-CoA <=> Citrate. Citrate + CoA <=> Acetyl-CoA + H2O + Oxaloacetate (R00351, EC 2.3.3.1, 2.3.3.5). Catalysed by citrate synthase: RGI145_11905, RGI145_19875; 2-methylcitrate synthase: RGI145_17530.
(2) Citrate <=> Isocitrate. Citrate <=> cis-Aconitate + H2O (R01325, EC 4.2.1.3). Catalysed by aconitate hydratase: RGI145_05930, RGI145_21700. Then: Isocitrate <=> cis-Aconitate + H2O (R01900, EC 4.2.1.3). Catalysed by aconitate hydratase: RGI145_05930, RGI145_21700. Alternatively: Citrate <=> Isocitrate (R01324, EC 4.2.1.3). Catalysed by aconitate hydratase: RGI145_05930, RGI145_21700.
(3) Isocitrate => 2-Oxoglutarate. Isocitrate + NADP+ <=> Oxalosuccinate + NADPH + H+ (R01899, EC 1.1.1.42). Catalysed by isocitrate dehydrogenase: RGI145_13225. Then: Oxalosuccinate <=> 2-Oxoglutarate + CO2 (R00268, EC 1.1.1.42). Catalysed by isocitrate dehydrogenase: RGI145_13225. Alternatively: Isocitrate + NADP+ <=> 2-Oxoglutarate + CO2 + NADPH + H+ (R00267, EC 1.1.1.42). Catalysed by isocitrate dehydrogenase: RGI145_13225.

Pyruvate oxidation, pyruvate => acetyl-CoA (module M00307, complete in this genome):
(1) Pyruvate + Thiamin diphosphate => 2-(alpha-Hydroxyethyl)thiamine diphosphate. Pyruvate + Thiamin diphosphate <=> 2-(alpha-Hydroxyethyl)thiamine diphosphate + CO2 (R00014, EC 1.2.4.1). Catalysed by pyruvate dehydrogenase E1 component subunit alpha: RGI145_09005; pyruvate dehydrogenase E1 component subunit beta: RGI145_09000; pyruvate dehydrogenase E1 component: RGI145_19790.
(2) 2-(alpha-Hydroxyethyl)thiamine diphosphate + Enzyme N6-(lipoyl)lysine <=> [Dihydrolipoyllysine-residue acetyltransferase] S-acetyldihydrolipoyllysine + Thiamin diphosphate (R03270, EC 1.2.4.1). Catalysed by pyruvate dehydrogenase E1 component subunit alpha: RGI145_09005; pyruvate dehydrogenase E1 component subunit beta: RGI145_09000; pyruvate dehydrogenase E1 component: RGI145_19790.
(3) [Dihydrolipoyllysine-residue acetyltransferase] S-acetyldihydrolipoyllysine <=> Acetyl-CoA + Enzyme N6-(dihydrolipoyl)lysine. Acetyl-CoA + Enzyme N6-(dihydrolipoyl)lysine <=> CoA + [Dihydrolipoyllysine-residue acetyltransferase] S-acetyldihydrolipoyllysine (R02569, EC 2.3.1.12). Catalysed by pyruvate dehydrogenase E2 component (dihydrolipoyllysine-residue acetyltransferase): RGI145_08995.
Alternative to steps 1-3: Pyruvate => Acetyl-CoA. Pyruvate + CoA + NAD+ <=> Acetyl-CoA + CO2 + NADH + H+ (R00209, EC 1.2.1.104). Catalysed by pyruvate dehydrogenase E1 component subunit alpha: RGI145_09005; pyruvate dehydrogenase E1 component subunit beta: RGI145_09000; pyruvate dehydrogenase E1 component: RGI145_19790; dihydrolipoyl dehydrogenase: RGI145_08980, RGI145_15915; pyruvate dehydrogenase E2 component (dihydrolipoyllysine-residue acetyltransferase): RGI145_08995.
(4) Enzyme N6-(dihydrolipoyl)lysine <=> Enzyme N6-(lipoyl)lysine. Enzyme N6-(dihydrolipoyl)lysine + NAD+ <=> Enzyme N6-(lipoyl)lysine + NADH + H+ (R07618, EC 1.8.1.4). Catalysed by dihydrolipoyl dehydrogenase: RGI145_08980, RGI145_15915.

Citrate cycle (TCA cycle, Krebs cycle) (module M00009, partly present):
(1) Acetyl-CoA + Oxaloacetate <=> Citrate. Reaction R00351 (RGI145_11905, RGI145_19875, RGI145_17530), as in step 1 of module M00010.
(2) Citrate <=> Isocitrate. Reaction R01325 (RGI145_05930, RGI145_21700), as in step 2 of module M00010. Then: Reaction R01900 (RGI145_05930, RGI145_21700), as in step 2 of module M00010. Alternatively: Reaction R01324 (RGI145_05930, RGI145_21700), as in step 2 of module M00010.
(3) Isocitrate => 2-Oxoglutarate. Reaction R01899 (RGI145_13225), as in step 3 of module M00010. Then: Reaction R00268 (RGI145_13225), as in step 3 of module M00010. Alternatively: Reaction R00267 (RGI145_13225), as in step 3 of module M00010.
(4) 2-Oxoglutarate + Enzyme N6-(lipoyl)lysine => [Dihydrolipoyllysine-residue succinyltransferase] S-succinyldihydrolipoyllysine. 2-Oxoglutarate + Thiamin diphosphate <=> 3-Carboxy-1-hydroxypropyl-ThPP + CO2 (R00621, EC 1.2.4.2). Catalysed by 2-oxoglutarate dehydrogenase E1 component: RGI145_15965. Then: 3-Carboxy-1-hydroxypropyl-ThPP + Enzyme N6-(lipoyl)lysine <=> [Dihydrolipoyllysine-residue succinyltransferase] S-succinyldihydrolipoyllysine + Thiamin diphosphate (R03316, EC 1.2.4.2). Catalysed by 2-oxoglutarate dehydrogenase E1 component: RGI145_15965. Alternatively: 2-Oxoglutarate + Enzyme N6-(lipoyl)lysine <=> [Dihydrolipoyllysine-residue succinyltransferase] S-succinyldihydrolipoyllysine + CO2 (R01700, EC 1.2.4.2). Catalysed by 2-oxoglutarate dehydrogenase E1 component: RGI145_15965.
(5) [Dihydrolipoyllysine-residue succinyltransferase] S-succinyldihydrolipoyllysine <=> Succinyl-CoA + Enzyme N6-(dihydrolipoyl)lysine. Succinyl-CoA + Enzyme N6-(dihydrolipoyl)lysine <=> CoA + [Dihydrolipoyllysine-residue succinyltransferase] S-succinyldihydrolipoyllysine (R02570, EC 2.3.1.61). Catalysed by 2-oxoglutarate dehydrogenase E2 component (dihydrolipoamide succinyltransferase): RGI145_15960.
(6) Enzyme N6-(dihydrolipoyl)lysine <=> Enzyme N6-(lipoyl)lysine. Reaction R07618 (RGI145_08980, RGI145_15915), as in step 4 of module M00307.
(7) Succinyl-CoA <=> Succinate. ATP + Succinate + CoA <=> ADP + Orthophosphate + Succinyl-CoA (R00405, EC 6.2.1.5). Catalysed by succinyl-CoA synthetase alpha subunit: RGI145_15970; succinyl-CoA synthetase beta subunit: RGI145_15975.
(8) Succinate <=> Fumarate. Quinone + Succinate <=> Hydroquinone + Fumarate (R02164, EC 1.3.5.1). Catalysed by succinate dehydrogenase flavoprotein subunit: RGI145_16045; succinate dehydrogenase cytochrome b subunit: RGI145_16035; succinate dehydrogenase membrane anchor subunit: RGI145_16040.
(9) Fumarate <=> (S)-Malate. (S)-Malate <=> Fumarate + H2O (R01082, EC 4.2.1.2). Catalysed by fumarate hydratase, class I: RGI145_12845; fumarate hydratase, class II: fumC (RGI145_12865).
(10) (S)-Malate <=> Oxaloacetate. (S)-Malate + NAD+ <=> Oxaloacetate + NADH + H+ (R00342, EC 1.1.1.37). Catalysed by malate dehydrogenase: RGI145_15980.

Modules complete in this genome:
Citrate cycle, first carbon oxidation, oxaloacetate => 2-oxoglutarate (M00010)
Pyruvate oxidation, pyruvate => acetyl-CoA (M00307)
